L-methionine biosynthesis via salvage pathway in Boudabousia liubingyangii

Class: Amino-acid biosynthesis. Proteins placed by automatic annotation (unreviewed entries).

Other members. Genes: BSR29_00275 (A0A1Q5PQL6)
